Glycine biosynthesis in Pseudarthrobacter chlorophenolicus A6

Class: Amino-acid biosynthesis. Proteins placed by automatic annotation (unreviewed entries).

Sub-pathway: glycine from L-serine
Step 1 of 1: glycine hydroxymethyltransferase (EC 2.1.2.1). Genes: glyA (Achl_3596, B8H6M6), glyA (Achl_0535, B8HB49), glyA (Achl_1189, B8HER4)
  (6R)-5,10-methylene-5,6,7,8-tetrahydrofolate + glycine + H2O = (6S)-5,6,7,8-tetrahydrofolate + L-serine [RHEA:15481]
